Organism: Flagellimonas hadalis. Proteins placed by automatic annotation (unreviewed entries).

Sub-pathway: 1-deoxy-D-xylulose 5-phosphate from D-glyceraldehyde 3-phosphate and pyruvate
Step 1 of 1: 1-deoxy-D-xylulose-5-phosphate synthase (EC 2.2.1.7). Genes: dxs (FOT42_006015, A0A5N5IX98)
  D-glyceraldehyde 3-phosphate + pyruvate + H(+) = 1-deoxy-D-xylulose 5-phosphate + CO2 [RHEA:12605]

Pathway: 1-deoxy-D-xylulose 5-phosphate biosynthesis (metabolic intermediate biosynthesis) in Flagellimonas hadalis.
